MapMan bin: Protein translocation > peroxisome > importomer translocation system > receptor polyubiquitination system
Species: Acer truncatum
Database: MapMan bin assignment (PLAZA 5.0)
Identifier: 23.4.1.4
Parent bin: Protein translocation > peroxisome > importomer translocation system
Child terms with annotated genes: Protein translocation > peroxisome > importomer translocation system > receptor polyubiquitination system > component Pex2 (1); Protein translocation > peroxisome > importomer translocation system > receptor polyubiquitination system > component Pex10 (1)

Protein translocation > peroxisome > importomer translocation system > receptor polyubiquitination system > component Pex2 (1):
Atru.chr1.3416

Protein translocation > peroxisome > importomer translocation system > receptor polyubiquitination system > component Pex10 (1):
Atru.chr7.1858
